Folate metabolism in Dialister pneumosintes F0677
Subsystem of AGORA2 Dialister pneumosintes F0677, a genome-scale metabolic model of Dialister pneumosintes F0677, version 2.01. It holds 20 reactions and 10 genes.

reaction | equation | compartment | EC | gene rule | PMID
AKP1: alkaline phosphatase (Dihydroneopterin) | 7,8-dihydroneopterin 3-triphosphate(4-) + 3 H2O → Dihydroneopterin + 2 H+ + 3 phosphate | cytosol | 3.1.3.1 | - | -
DHNPA: dihydroneopterin aldolase | Dihydroneopterin → 2-Amino-4-hydroxy-6-hydroxymethyl-7,8-dihydropteridine + glycolaldehyde | cytosol | 4.1.2.25 | BCB69_RS02310 | -
DHPS: dihydropteroate synthase | 2-Amino-4-hydroxy-6-hydroxymethyl-7,8-dihydropteridine + 4-Aminobenzoate → Dihydropteroate + H2O | cytosol | 2.5.1.15 | BCB69_RS02305 | -
DHFS: dihydrofolate synthase | ATP + Dihydropteroate + L-glutamate → ADP + 7,8-Dihydrofolate + H+ + phosphate | cytosol | 6.3.2.12 | BCB69_RS02135 and BCB69_RS02135 | -
DHFOR2: dihydrofolate reductase | 7,8-Dihydrofolate + NADP+ ⇌ Folate + NADPH | cytosol | 1.5.1.3 | BCB69_RS04870 | -
DHFR: Dihydrofolate Reductase | 7,8-Dihydrofolate + H+ + NADPH ⇌ NADP+ + 5,6,7,8-Tetrahydrofolate | cytosol | 1.5.1.3 | BCB69_RS04870 | -
FPGS_tm: TetrahydrofolateL-glutamate gamma-ligase (ADP-forming) | ATP + L-glutamate + 5,6,7,8-Tetrahydrofolate → ADP + H+ + phosphate + Tetrahydrofolyl-[Glu](2) | cytosol | 6.3.2.17 | BCB69_RS02135 and BCB69_RS02135 | -
FTHFL: Formate-Tetrahydrofolate Ligase | ATP + Formate + 5,6,7,8-Tetrahydrofolate → 10-Formyltetrahydrofolate + ADP + phosphate | cytosol | 6.3.2.17 | BCB69_RS04300 | -
FPGS7: Folylpolyglutamate Synthetase (10Fthf) | 10-Formyltetrahydrofolate + ATP + 4 L-glutamate → 10-formyltetrahydrofolate-[Glu](5) + ADP + 3 H2O + H+ + phosphate | cytosol | 6.3.2.17 | BCB69_RS02135 and BCB69_RS02135 | -
MTHFC: Methenyltetrahydrofolate Cyclohydrolase | H2O + 5,10-Methenyltetrahydrofolate ⇌ 10-Formyltetrahydrofolate + H+ | cytosol | 3.5.4.9 | BCB69_RS04300 or (BCB69_RS04295 and BCB69_RS04295) | -
HPPK: 2-amino-4-hydroxy-6-hydroxymethyldihydropteridine diphosphokinase | 2-Amino-4-hydroxy-6-hydroxymethyl-7,8-dihydropteridine + ATP → 2-Amino-4-hydroxy-6-hydroxymethyl-7,8-dihydropteridine diphosphate + AMP + H+ | cytosol | 2.7.6.3 | BCB69_RS02315 | -
FOLD3: dihydropteroate synthase | 2-Amino-4-hydroxy-6-hydroxymethyl-7,8-dihydropteridine diphosphate + 4-Aminobenzoate → Dihydropteroate + Diphosphate | cytosol | 2.5.1.15 | BCB69_RS02305 | -
DAPMDH: Meso-diaminopimelate D-dehydrogenase | meso-2,6-Diaminoheptanedioate + H2O + NADP+ ⇌ H+ + L-2-Amino-6-oxopimelate + NADPH + Ammonium | cytosol | 1.4.1.16 | BCB69_RS04270 | -
FTHFCL: 5-Formethyltetrahydrofolate Cyclo-Ligase | 5-formyltetrahydrofolate(2-) + ATP → ADP + 5,10-Methenyltetrahydrofolate + phosphate | cytosol | 6.3.3.2 | BCB69_RS02180 | -
MTHFD: Methylenetetrahydrofolate Dehydrogenase (NADP) | 5,10-Methylenetetrahydrofolate + NADP+ ⇌ 5,10-Methenyltetrahydrofolate + NADPH | cytosol | 1.5.1.5 | BCB69_RS04295 and BCB69_RS04295 | -
METFR: methylenetetrahydrofolate reductase NADPH2 | 5-Methyltetrahydrofolate + NADP+ ⇌ 2 H+ + 5,10-Methylenetetrahydrofolate + NADPH | cytosol | 1.5.1.20 | - | -
r0120: GTP 7, 8-8, 9-Dihydrolase | GTP + H2O → Formamidopyrimidine nucleoside triphosphate | cytosol | 3.5.4.16 | BCB69_RS05795 | -
r0775: Formamidopyrimidine Nucleoside Triphosphate 7, 8-8, 9-Dihydrolase | Formamidopyrimidine nucleoside triphosphate + H2O → 2,5-Diaminopyrimidine nucleoside triphosphate + Formate + H+ | cytosol | 3.5.4.16 | BCB69_RS05795 | -
r0777: GTP 7, 8-8, 9-Dihydrolase | 2,5-Diaminopyrimidine nucleoside triphosphate → 2,5-Diamino-6-(5-triphosphoryl-3,4-trihydroxy-2-oxopentyl)- amino-4-oxopyrimidine | cytosol | 3.5.4.16 | BCB69_RS05795 | -
r0708: 2-Amino-4-Hydroxy-6- (Erythro-1, 2, 3-Trihydroxypropyl) Dihydropteridine Triphosphate 7, 8-8, 9-Dihydrolase | 7,8-dihydroneopterin 3-triphosphate(4-) + H2O → 2,5-Diamino-6-(5-triphosphoryl-3,4-trihydroxy-2-oxopentyl)- amino-4-oxopyrimidine | cytosol | 3.5.4.16 | BCB69_RS05795 | -